# Intestinal immune network for IgA production - Mesitornis unicolor (brown roatelo)
KEGG pathway mui04672
Organism: Mesitornis unicolor (brown roatelo) (Eukaryotes > Animals > Birds > other Neoaves)
Projected from a reference pathway through KEGG orthologs, so not all of it need apply to this organism.
Class: Organismal Systems > Immune system

The intestine is the largest lymphoid tissue in the body. One striking feature of intestinal immunity is its ability to generate great amounts of noninflammatory immunoglobulin A (IgA) antibodies that serve as the first line of defense against microorganisms. The basic map of IgA production includes induction of mucosal B cells in the Peyer's patches, circulation through the bloodstream and homing to intestinal mucosa of IgA-commited plasma cells, and local antibody production for export across the intestinal membranes. Multiple cytokines, including TGF-{beta}, IL-10, IL-4, IL-5, and IL-6, are required to promote IgA class switching and terminal differentiation process of the B cells. Secreted IgA promotes immune exclusion by entrapping dietary antigens and microorganisms in the mucus and functions for neutralization of toxins and pathogenic microbes.

## Interactions and regulation (reference wiring, genes placed by orthology)
Key: -> activation, -| inhibition, => induced expression, =| repressed expression, --- binding, -+- dissociation, ..> indirect effect, -/- lost interaction, ... state change.
CD80/104535620 [CD86] -> CD28 (binding/association)
TNFSF13B -> TNFRSF13B; TNFRSF17; TNFRSF13C (binding/association)
CXCL12 --- CXCR4
104539979 [IGH] --- PIGR
104544812 [ICOSLG] -> 104537704 [ICOS] (binding/association)

## Genes
CD80 (104548051): T-lymphocyte activation antigen CD80 [K05412]
104535620: T-lymphocyte activation antigen CD86-like [K05413]
104538954: HLA class II histocompatibility antigen, DR alpha chain-like [K06752]
104535746: H-2 class II histocompatibility antigen, I-E beta chain-like [K06752]
104534970: class II histocompatibility antigen, M alpha chain [K06752]
CD28 (104538334): T-cell-specific surface glycoprotein CD28 [K06470]
IL6 (104535351): interleukin-6 [K05405]
IL10 (104544127): interleukin-10 [K05443]
TNFSF13B (104534876): tumor necrosis factor ligand superfamily member 13B [K05476]
TNFRSF13B (104541570): LOW QUALITY PROTEIN: tumor necrosis factor receptor superfamily member 13B [K05150]
TNFRSF17 (104544064): tumor necrosis factor receptor superfamily member 17 [K05153]
TNFRSF13C (104539168): tumor necrosis factor receptor superfamily member 13C [K05151]
104539979: LOW QUALITY PROTEIN: uncharacterized protein LOC104539979 [K06856]
AICDA (104538793): single-stranded DNA cytosine deaminase [K10989; EC 3.5.4.38]
CD40LG (104541494): CD40 ligand [K03161]
104537704: inducible T-cell costimulator-like [K06713]
104544812: ICOS ligand-like [K06710]
CCR9 (104537427): C-C chemokine receptor type 9 [K04184]
CXCL12 (104539559): stromal cell-derived factor 1 [K10031]
CXCR4 (104537674): C-X-C chemokine receptor type 4 [K04189]
MAP3K14 (104544021): LOW QUALITY PROTEIN: mitogen-activated protein kinase kinase kinase 14 [K04466; EC 2.7.11.25]
IL15 (104544035): interleukin-15 [K05433]
PIGR (104544129): polymeric immunoglobulin receptor [K13073]
